One subsystem of Hypericibacter-adhaerens (paromita98/RECONSTRUCTION-OF-GENOME-SCALE-METABOLIC-MODEL), a genome-scale metabolic model of Hypericibacter adhaerens: 71 reactions and 22 genes.

reaction | equation | compartment | EC | gene rule | PMID
L-Leucine:2-oxoglutarate aminotransferase | 2-Oxoglutarate + L-Leucine <-> L-Glutamate + 4MOP | cytosol | 2.6.1.42 | NZ_CP042582_1_1066852_1067685 | -
L-Valine:2-oxoglutarate aminotransferase | 2-Oxoglutarate + L-Valine <-> L-Glutamate + 3-Methyl-2-oxobutanoate | cytosol | 2.6.1.42 | NZ_CP042582_1_1066852_1067685 | -
L-Isoleucine:2-oxoglutarate aminotransferase | 2-Oxoglutarate + L-Isoleucine <-> L-Glutamate + 3MOP | cytosol | 2.6.1.42 | NZ_CP042582_1_1066852_1067685 | -
(S)-3-methyl-2-oxopentanoate:NAD+ 2-oxidoreductase (CoA-methylbutanoylating) | NAD + CoA + 3MOP -> CO2 + NADH + 2-Methylbutyryl-CoA | cytosol | 1.2.1.25 | (NZ_CP042582_1_2494176_2495123 or NZ_CP042582_1_4568442_4567513) and NZ_CP042582_1_4569327_4567924 | -
3-methyl-2-oxobutanoate:NAD+ oxidoreductase (CoA-mehtylpropanoylating) | NAD + CoA + 3-Methyl-2-oxobutanoate -> CO2 + NADH + Isobutyryl-CoA | cytosol | 1.2.1.25 | (NZ_CP042582_1_2494176_2495123 or NZ_CP042582_1_4568442_4567513) and NZ_CP042582_1_4569327_4567924 | -
4-methyl-2-oxopentanoate:NAD+ oxidoreductase (CoA-mehtylpropanoylating) | NAD + CoA + 4MOP -> CO2 + NADH + Isovaleryl-CoA | cytosol | 1.2.1.25 | (NZ_CP042582_1_2494176_2495123 or NZ_CP042582_1_4568442_4567513) and NZ_CP042582_1_4569327_4567924 | -
Dodecanoyl-[acyl-carrier protein]:malonyl-CoA C-acyltransferase(decarboxylating, oxoacyl- and enoyl-reducing) | H+ + NADH + (2E)-Dodecenoyl-[acp] -> NAD + Dodecanoyl-ACP | cytosol | 2.3.1.86 | NZ_CP042582_1_1697096_1695576 or NZ_CP042582_1_1995473_1993839 or NZ_CP042582_1_2421667_2423262 or NZ_CP042582_1_289610_288066 or NZ_CP042582_1_3287269_3285674 or NZ_CP042582_1_4193535_4194311 or NZ_CP042582_1_4995552_4996958 or NZ_CP042582_1_5306979_5308640 or NZ_CP042582_1_5761636_5760167 or NZ_CP042582_1_972884_972138 | -
dodecanoyl-[acyl-carrier-protein]:malonyl-[acyl-carrier-protein] C-acyltransferase (decarboxylating) | H+ + Dodecanoyl-ACP + Malonyl-acyl-carrierprotein- -> CO2 + 3-oxotetradecanoyl-acp + ACP | cytosol | 2.3.1.179, 2.3.1.41 | NZ_CP042582_1_1431683_1432903 or NZ_CP042582_1_1697096_1695576 or NZ_CP042582_1_1912741_1911539 or NZ_CP042582_1_1995473_1993839 or NZ_CP042582_1_2421667_2423262 or NZ_CP042582_1_289610_288066 or NZ_CP042582_1_3019365_3018400 or NZ_CP042582_1_3287269_3285674 or NZ_CP042582_1_3325721_3324504 or NZ_CP042582_1_3498466_3497210 or NZ_CP042582_1_4995552_4996958 or NZ_CP042582_1_5306979_5308640 or NZ_CP042582_1_5761636_5760167 | -
(3R)-3-Hydroxytetradecanoyl-[acyl-carrier-protein]:NADP+ oxidoreductase | NADP + HMA <-> H+ + NADPH + 3-oxotetradecanoyl-acp | cytosol | 2.3.1.86 | NZ_CP042582_1_1697096_1695576 or NZ_CP042582_1_1995473_1993839 or NZ_CP042582_1_2421667_2423262 or NZ_CP042582_1_289610_288066 or NZ_CP042582_1_3287269_3285674 or NZ_CP042582_1_3499693_3498959 or NZ_CP042582_1_4995552_4996958 or NZ_CP042582_1_5306979_5308640 or NZ_CP042582_1_5761636_5760167 | -
Dodecanoyl-[acyl-carrier-protein] hydrolase | H2O + Dodecanoyl-ACP -> H+ + ACP + ddca | cytosol | 3.1.2.21 | NZ_CP042582_1_1708178_1706007 or NZ_CP042582_1_757446_759527 | -
(3R)-3-Hydroxybutanoyl-[acyl-carrier-protein] hydro-lyase | (R)-3-Hydroxybutanoyl-[acyl-carrier protein] -> H2O + But-2-enoyl-[acyl-carrier protein] | cytosol | 4.2.1.59, 4.2.1.58, 4.2.1.60, 4.2.1.61 | - | -
Butyryl-[acyl-carrier protein]:malonyl-CoA C-acyltransferase(decarboxylating, oxoacyl- and enoyl-reducing) | H+ + NADH + But-2-enoyl-[acyl-carrier protein] -> NAD + Butyryl-ACP | cytosol | 2.3.1.86 | NZ_CP042582_1_1697096_1695576 or NZ_CP042582_1_1995473_1993839 or NZ_CP042582_1_2421667_2423262 or NZ_CP042582_1_289610_288066 or NZ_CP042582_1_3287269_3285674 or NZ_CP042582_1_4193535_4194311 or NZ_CP042582_1_4995552_4996958 or NZ_CP042582_1_5306979_5308640 or NZ_CP042582_1_5761636_5760167 or NZ_CP042582_1_972884_972138 | -
butyryl-[acyl-carrier protein]:malonyl-[acyl-carrier-protein] C-acyltransferase (decarboxylating) | H+ + Butyryl-ACP + Malonyl-acyl-carrierprotein- -> CO2 + 3-Oxohexanoyl-[acp] + ACP | cytosol | 2.3.1.179, 2.3.1.41 | NZ_CP042582_1_1431683_1432903 or NZ_CP042582_1_1697096_1695576 or NZ_CP042582_1_1912741_1911539 or NZ_CP042582_1_1995473_1993839 or NZ_CP042582_1_2421667_2423262 or NZ_CP042582_1_289610_288066 or NZ_CP042582_1_3019365_3018400 or NZ_CP042582_1_3287269_3285674 or NZ_CP042582_1_3325721_3324504 or NZ_CP042582_1_3498466_3497210 or NZ_CP042582_1_4995552_4996958 or NZ_CP042582_1_5306979_5308640 or NZ_CP042582_1_5761636_5760167 | -
(3R)-3-Hydroxyhexanoyl-[acyl-carrier-protein]:NADP+ oxidoreductase | NADP + D-3-Hydroxyhexanoyl-[acp] <-> H+ + NADPH + 3-Oxohexanoyl-[acp] | cytosol | 2.3.1.86 | NZ_CP042582_1_1697096_1695576 or NZ_CP042582_1_1995473_1993839 or NZ_CP042582_1_2421667_2423262 or NZ_CP042582_1_289610_288066 or NZ_CP042582_1_3287269_3285674 or NZ_CP042582_1_3499693_3498959 or NZ_CP042582_1_4995552_4996958 or NZ_CP042582_1_5306979_5308640 or NZ_CP042582_1_5761636_5760167 | -
Butyryl-[acyl-carrier protein]:malonyl-CoA C-acyltransferase(decarboxylating, oxoacyl- and enoyl-reducing and thioester-hydrolysing) | H+ + NADPH + But-2-enoyl-[acyl-carrier protein] -> NADP + Butyryl-ACP | cytosol | 1.3.1.39, 1.3.1.10 | NZ_CP042582_1_4193535_4194311 | -
3-hydroxyacyl-[acyl-carrier-protein] dehydratase (n-C4:0) | (R)-3-Hydroxyacyl-[acyl-carrier protein] <-> H2O + But-2-enoyl-[acyl-carrier protein] | cytosol | 4.2.1.59, 4.2.1.58, 4.2.1.60, 4.2.1.61 | - | -
(3R)-3-Hydroxybutanoyl-[acyl-carrier-protein] hydro-lyase | D-3-Hydroxyhexanoyl-[acp] <-> H2O + (2E)-Hexenoyl-[acp] | cytosol | 2.3.1.86 | NZ_CP042582_1_1697096_1695576 or NZ_CP042582_1_1995473_1993839 or NZ_CP042582_1_2421667_2423262 or NZ_CP042582_1_289610_288066 or NZ_CP042582_1_3287269_3285674 or NZ_CP042582_1_4995552_4996958 or NZ_CP042582_1_5306979_5308640 or NZ_CP042582_1_5761636_5760167 | -
Hexanoyl-[acyl-carrier protein]:malonyl-CoA C-acyltransferase(decarboxylating, oxoacyl- and enoyl-reducing) | H+ + NADH + (2E)-Hexenoyl-[acp] -> NAD + Hexanoyl-ACP | cytosol | 2.3.1.86 | NZ_CP042582_1_1697096_1695576 or NZ_CP042582_1_1995473_1993839 or NZ_CP042582_1_2421667_2423262 or NZ_CP042582_1_289610_288066 or NZ_CP042582_1_3287269_3285674 or NZ_CP042582_1_4193535_4194311 or NZ_CP042582_1_4995552_4996958 or NZ_CP042582_1_5306979_5308640 or NZ_CP042582_1_5761636_5760167 or NZ_CP042582_1_972884_972138 | -
hexanoyl-[acyl-carrier protein]:malonyl-[acyl-carrier-protein] C-acyltransferase (decarboxylating) | H+ + Hexanoyl-ACP + Malonyl-acyl-carrierprotein- -> CO2 + 3-oxooctanoyl-acp + ACP | cytosol | 2.3.1.179, 2.3.1.41 | NZ_CP042582_1_1431683_1432903 or NZ_CP042582_1_1697096_1695576 or NZ_CP042582_1_1912741_1911539 or NZ_CP042582_1_1995473_1993839 or NZ_CP042582_1_2421667_2423262 or NZ_CP042582_1_289610_288066 or NZ_CP042582_1_3019365_3018400 or NZ_CP042582_1_3287269_3285674 or NZ_CP042582_1_3325721_3324504 or NZ_CP042582_1_3498466_3497210 or NZ_CP042582_1_4995552_4996958 or NZ_CP042582_1_5306979_5308640 or NZ_CP042582_1_5761636_5760167 | -
(3R)-3-Hydroxyoctanoyl-[acyl-carrier-protein]:NADP+ oxidoreductase | NADP + (R)-3-Hydroxyoctanoyl-[acyl-carrier protein] <-> H+ + NADPH + 3-oxooctanoyl-acp | cytosol | 2.3.1.86 | NZ_CP042582_1_1697096_1695576 or NZ_CP042582_1_1995473_1993839 or NZ_CP042582_1_2421667_2423262 or NZ_CP042582_1_289610_288066 or NZ_CP042582_1_3287269_3285674 or NZ_CP042582_1_3499693_3498959 or NZ_CP042582_1_4995552_4996958 or NZ_CP042582_1_5306979_5308640 or NZ_CP042582_1_5761636_5760167 | -
Hexanoyl-[acyl-carrier protein]:oxoacyl- and enoyl-reducing and thioester-hydrolysing) | H+ + NADPH + (2E)-Hexenoyl-[acp] -> NADP + Hexanoyl-ACP | cytosol | 2.3.1.86, 2.3.1.85 | NZ_CP042582_1_1697096_1695576 or NZ_CP042582_1_1995473_1993839 or NZ_CP042582_1_2421667_2423262 or NZ_CP042582_1_289610_288066 or NZ_CP042582_1_3287269_3285674 or NZ_CP042582_1_4193535_4194311 or NZ_CP042582_1_4995552_4996958 or NZ_CP042582_1_5306979_5308640 or NZ_CP042582_1_5761636_5760167 | -
(3R)-3-Hydroxypalmitoyl-[acyl-carrier-protein] hydro-lyase | R-3-hydroxypalmitoyl-acyl-carrierprotein- <-> H2O + (2E)-Hexadecenoyl-[acp] | cytosol | 2.3.1.86 | NZ_CP042582_1_1697096_1695576 or NZ_CP042582_1_1995473_1993839 or NZ_CP042582_1_2421667_2423262 or NZ_CP042582_1_289610_288066 or NZ_CP042582_1_3287269_3285674 or NZ_CP042582_1_4995552_4996958 or NZ_CP042582_1_5306979_5308640 or NZ_CP042582_1_5761636_5760167 | -
Hexadecanoyl-[acyl-carrier protein]:malonyl-CoA C-acyltransferase(decarboxylating, oxoacyl- and enoyl-reducing) | H+ + NADH + (2E)-Hexadecenoyl-[acp] -> NAD + hexadecanoyl-acp | cytosol | 2.3.1.86 | NZ_CP042582_1_1697096_1695576 or NZ_CP042582_1_1995473_1993839 or NZ_CP042582_1_2421667_2423262 or NZ_CP042582_1_289610_288066 or NZ_CP042582_1_3287269_3285674 or NZ_CP042582_1_4193535_4194311 or NZ_CP042582_1_4995552_4996958 or NZ_CP042582_1_5306979_5308640 or NZ_CP042582_1_5761636_5760167 or NZ_CP042582_1_972884_972138 | -
Hexadecanoyl-[acyl-carrier protein:malonyl-CoA C-acyltransferase(decarboxylating, oxoacyl- and enoyl-reducing and thioester-hydrolysing) | H+ + NADPH + (2E)-Hexadecenoyl-[acp] -> NADP + hexadecanoyl-acp | cytosol | 2.3.1.86, 2.3.1.85 | NZ_CP042582_1_1697096_1695576 or NZ_CP042582_1_1995473_1993839 or NZ_CP042582_1_2421667_2423262 or NZ_CP042582_1_289610_288066 or NZ_CP042582_1_3287269_3285674 or NZ_CP042582_1_4193535_4194311 or NZ_CP042582_1_4995552_4996958 or NZ_CP042582_1_5306979_5308640 or NZ_CP042582_1_5761636_5760167 | -
trans hexadecenoyl-[acp] reductase | H+ + NADH + (2E)-Hexadecenoyl-[acp] -> NAD + Palmitoyl-ACP | cytosol | 1.3.1.9 | NZ_CP042582_1_4193535_4194311 or NZ_CP042582_1_972884_972138 | -
trans hexadecenoyl-[acp] reductase (NADPH, B-specific) | H+ + NADPH + (2E)-Hexadecenoyl-[acp] <-> NADP + Palmitoyl-ACP | cytosol | 1.3.1.39, 1.3.1.10 | NZ_CP042582_1_4193535_4194311 | -
(3R)-3-Hydroxybutanoyl-[acyl-carrier-protein] hydro-lyase | (R)-3-Hydroxyoctanoyl-[acyl-carrier protein] -> H2O + (2E)-Octenoyl-[acp] | cytosol | 2.3.1.86 | NZ_CP042582_1_1697096_1695576 or NZ_CP042582_1_1995473_1993839 or NZ_CP042582_1_2421667_2423262 or NZ_CP042582_1_289610_288066 or NZ_CP042582_1_3287269_3285674 or NZ_CP042582_1_4995552_4996958 or NZ_CP042582_1_5306979_5308640 or NZ_CP042582_1_5761636_5760167 | -
Octanoyl-[acyl-carrier protein]:malonyl-CoA C-acyltransferase(decarboxylating, oxoacyl- and enoyl-reducing) | H+ + NADH + (2E)-Octenoyl-[acp] -> NAD + Octanoyl-ACP | cytosol | 2.3.1.86 | NZ_CP042582_1_1697096_1695576 or NZ_CP042582_1_1995473_1993839 or NZ_CP042582_1_2421667_2423262 or NZ_CP042582_1_289610_288066 or NZ_CP042582_1_3287269_3285674 or NZ_CP042582_1_4193535_4194311 or NZ_CP042582_1_4995552_4996958 or NZ_CP042582_1_5306979_5308640 or NZ_CP042582_1_5761636_5760167 or NZ_CP042582_1_972884_972138 | -
Octanoyl-[acyl-carrier protein]:malonyl-[acyl-carrier-protein] C-acyltransferase (decarboxylating) | H+ + Octanoyl-ACP + Malonyl-acyl-carrierprotein- -> CO2 + 3-oxodecanoyl-acp + ACP | cytosol | 2.3.1.179, 2.3.1.41 | NZ_CP042582_1_1431683_1432903 or NZ_CP042582_1_1697096_1695576 or NZ_CP042582_1_1912741_1911539 or NZ_CP042582_1_1995473_1993839 or NZ_CP042582_1_2421667_2423262 or NZ_CP042582_1_289610_288066 or NZ_CP042582_1_3019365_3018400 or NZ_CP042582_1_3287269_3285674 or NZ_CP042582_1_3325721_3324504 or NZ_CP042582_1_3498466_3497210 or NZ_CP042582_1_4995552_4996958 or NZ_CP042582_1_5306979_5308640 or NZ_CP042582_1_5761636_5760167 | -
(3R)-3-Hydroxydecanoyl-[acyl-carrier-protein]:NADP+ oxidoreductase | H+ + NADPH + 3-oxodecanoyl-acp -> NADP + (R)-3-Hydroxydecanoyl-[acyl-carrier protein] | cytosol | 2.3.1.86 | NZ_CP042582_1_1697096_1695576 or NZ_CP042582_1_1995473_1993839 or NZ_CP042582_1_2421667_2423262 or NZ_CP042582_1_289610_288066 or NZ_CP042582_1_3287269_3285674 or NZ_CP042582_1_3499693_3498959 or NZ_CP042582_1_4995552_4996958 or NZ_CP042582_1_5306979_5308640 or NZ_CP042582_1_5761636_5760167 | -
(3R)-3-Hydroxybutanoyl-[acyl-carrier-protein] hydro-lyase | (R)-3-Hydroxydecanoyl-[acyl-carrier protein] <-> H2O + (2E)-Decenoyl-[acp] | cytosol | 2.3.1.86 | NZ_CP042582_1_1697096_1695576 or NZ_CP042582_1_1995473_1993839 or NZ_CP042582_1_2421667_2423262 or NZ_CP042582_1_289610_288066 or NZ_CP042582_1_3287269_3285674 or NZ_CP042582_1_4995552_4996958 or NZ_CP042582_1_5306979_5308640 or NZ_CP042582_1_5761636_5760167 | -
Decanoyl-[acyl-carrier protein]:malonyl-CoA C-acyltransferase(decarboxylating, oxoacyl- and enoyl-reducing) | H+ + NADH + (2E)-Decenoyl-[acp] -> NAD + Decanoyl-ACP | cytosol | 2.3.1.86 | NZ_CP042582_1_1697096_1695576 or NZ_CP042582_1_1995473_1993839 or NZ_CP042582_1_2421667_2423262 or NZ_CP042582_1_289610_288066 or NZ_CP042582_1_3287269_3285674 or NZ_CP042582_1_4193535_4194311 or NZ_CP042582_1_4995552_4996958 or NZ_CP042582_1_5306979_5308640 or NZ_CP042582_1_5761636_5760167 or NZ_CP042582_1_972884_972138 | -
Decanoyl-[acyl-carrier protein]:malonyl-[acyl-carrier-protein] C-acyltransferase (decarboxylating) | H+ + Decanoyl-ACP + Malonyl-acyl-carrierprotein- -> CO2 + 3-oxododecanoyl-acp + ACP | cytosol | 2.3.1.179, 2.3.1.41 | NZ_CP042582_1_1431683_1432903 or NZ_CP042582_1_1697096_1695576 or NZ_CP042582_1_1912741_1911539 or NZ_CP042582_1_1995473_1993839 or NZ_CP042582_1_2421667_2423262 or NZ_CP042582_1_289610_288066 or NZ_CP042582_1_3019365_3018400 or NZ_CP042582_1_3287269_3285674 or NZ_CP042582_1_3325721_3324504 or NZ_CP042582_1_3498466_3497210 or NZ_CP042582_1_4995552_4996958 or NZ_CP042582_1_5306979_5308640 or NZ_CP042582_1_5761636_5760167 | -
(3R)-3-Hydroxydodecanoyl-[acyl-carrier-protein]:NADP+ oxidoreductase | NADP + D-3-Hydroxydodecanoyl-[acp] <-> H+ + NADPH + 3-oxododecanoyl-acp | cytosol | 2.3.1.86 | NZ_CP042582_1_1697096_1695576 or NZ_CP042582_1_1995473_1993839 or NZ_CP042582_1_2421667_2423262 or NZ_CP042582_1_289610_288066 or NZ_CP042582_1_3287269_3285674 or NZ_CP042582_1_3499693_3498959 or NZ_CP042582_1_4995552_4996958 or NZ_CP042582_1_5306979_5308640 or NZ_CP042582_1_5761636_5760167 | -
fatty-acyl-ACP hydrolase | H2O + Decanoyl-ACP -> H+ + ACP + Decanoate | cytosol | 3.1.2.14 | - | -
Decanoyl-[acyl-carrier protein]:malonyl-CoA C-acyltransferase(decarboxylating, oxoacyl- and enoyl-reducing and thioester-hydrolysing) | H+ + NADPH + (2E)-Decenoyl-[acp] -> NADP + Decanoyl-ACP | cytosol | 2.3.1.86, 2.3.1.85 | NZ_CP042582_1_1697096_1695576 or NZ_CP042582_1_1995473_1993839 or NZ_CP042582_1_2421667_2423262 or NZ_CP042582_1_289610_288066 or NZ_CP042582_1_3287269_3285674 or NZ_CP042582_1_4193535_4194311 or NZ_CP042582_1_4995552_4996958 or NZ_CP042582_1_5306979_5308640 or NZ_CP042582_1_5761636_5760167 | -
fatty-acyl-ACP hydrolase | H2O + Octanoyl-ACP -> H+ + ACP + octanoate | cytosol | 3.1.2.14 | - | -
Octanoyl-[acyl-carrier protein]:malonyl-CoA C-acyltransferase(decarboxylating, oxoacyl- and enoyl-reducing and thioester-hydrolysing) | H+ + NADPH + (2E)-Octenoyl-[acp] -> NADP + Octanoyl-ACP | cytosol | 2.3.1.86, 2.3.1.85 | NZ_CP042582_1_1697096_1695576 or NZ_CP042582_1_1995473_1993839 or NZ_CP042582_1_2421667_2423262 or NZ_CP042582_1_289610_288066 or NZ_CP042582_1_3287269_3285674 or NZ_CP042582_1_4193535_4194311 or NZ_CP042582_1_4995552_4996958 or NZ_CP042582_1_5306979_5308640 or NZ_CP042582_1_5761636_5760167 | -
(3R)-3-Hydroxypalmitoyl-[acyl-carrier-protein] hydro-lyase | HMA <-> H2O + (2E)-Tetradecenoyl-[acp] | cytosol | 2.3.1.86 | NZ_CP042582_1_1697096_1695576 or NZ_CP042582_1_1995473_1993839 or NZ_CP042582_1_2421667_2423262 or NZ_CP042582_1_289610_288066 or NZ_CP042582_1_3287269_3285674 or NZ_CP042582_1_4995552_4996958 or NZ_CP042582_1_5306979_5308640 or NZ_CP042582_1_5761636_5760167 | -
Tetradecanoyl-[acyl-carrier protein]:malonyl-CoA C-acyltransferase(decarboxylating, oxoacyl- and enoyl-reducing) | H+ + NADH + (2E)-Tetradecenoyl-[acp] -> NAD + Myristoyl-ACP | cytosol | 2.3.1.86 | NZ_CP042582_1_1697096_1695576 or NZ_CP042582_1_1995473_1993839 or NZ_CP042582_1_2421667_2423262 or NZ_CP042582_1_289610_288066 or NZ_CP042582_1_3287269_3285674 or NZ_CP042582_1_4193535_4194311 or NZ_CP042582_1_4995552_4996958 or NZ_CP042582_1_5306979_5308640 or NZ_CP042582_1_5761636_5760167 or NZ_CP042582_1_972884_972138 | -
Tetradecanoyl-[acyl-carrier protein]:malonyl-[acyl-carrier-protein] C-acyltransferase (decarboxylating) | H+ + Myristoyl-ACP + Malonyl-acyl-carrierprotein- -> CO2 + 3-oxohexadecanoyl-acp + ACP | cytosol | 2.3.1.179, 2.3.1.41 | NZ_CP042582_1_1431683_1432903 or NZ_CP042582_1_1697096_1695576 or NZ_CP042582_1_1912741_1911539 or NZ_CP042582_1_1995473_1993839 or NZ_CP042582_1_2421667_2423262 or NZ_CP042582_1_289610_288066 or NZ_CP042582_1_3019365_3018400 or NZ_CP042582_1_3287269_3285674 or NZ_CP042582_1_3325721_3324504 or NZ_CP042582_1_3498466_3497210 or NZ_CP042582_1_4995552_4996958 or NZ_CP042582_1_5306979_5308640 or NZ_CP042582_1_5761636_5760167 | -
(3R)-3-Hydroxypalmitoyl-[acyl-carrier-protein]:NADP+ oxidoreductase | NADP + R-3-hydroxypalmitoyl-acyl-carrierprotein- <-> H+ + NADPH + 3-oxohexadecanoyl-acp | cytosol | 2.3.1.86 | NZ_CP042582_1_1697096_1695576 or NZ_CP042582_1_1995473_1993839 or NZ_CP042582_1_2421667_2423262 or NZ_CP042582_1_289610_288066 or NZ_CP042582_1_3287269_3285674 or NZ_CP042582_1_3499693_3498959 or NZ_CP042582_1_4995552_4996958 or NZ_CP042582_1_5306979_5308640 or NZ_CP042582_1_5761636_5760167 | -
fatty-acyl-ACP hydrolase | H2O + Myristoyl-ACP -> H+ + ACP + Myristic acid | cytosol | 3.1.2.14 | - | -
Tetradecanoyl-[acyl-carrier protein]:malonyl-CoA C-acyltransferase(decarboxylating, oxoacyl- and enoyl-reducing and thioester-hydrolysing) | H+ + NADPH + (2E)-Tetradecenoyl-[acp] -> NADP + Myristoyl-ACP | cytosol | 2.3.1.86, 2.3.1.85 | NZ_CP042582_1_1697096_1695576 or NZ_CP042582_1_1995473_1993839 or NZ_CP042582_1_2421667_2423262 or NZ_CP042582_1_289610_288066 or NZ_CP042582_1_3287269_3285674 or NZ_CP042582_1_4193535_4194311 or NZ_CP042582_1_4995552_4996958 or NZ_CP042582_1_5306979_5308640 or NZ_CP042582_1_5761636_5760167 | -
(3R)-3-Hydroxybutanoyl-[acyl-carrier protein]:NADP+ oxidoreductase | NADP + (R)-3-Hydroxybutanoyl-[acyl-carrier protein] <-> H+ + NADPH + Acetoacetyl-ACP | cytosol | 2.3.1.86 | NZ_CP042582_1_1697096_1695576 or NZ_CP042582_1_1995473_1993839 or NZ_CP042582_1_2421667_2423262 or NZ_CP042582_1_289610_288066 or NZ_CP042582_1_3287269_3285674 or NZ_CP042582_1_3499693_3498959 or NZ_CP042582_1_4995552_4996958 or NZ_CP042582_1_5306979_5308640 or NZ_CP042582_1_5761636_5760167 | -
Acyl-[acyl-carrier-protein]:malonyl-[acyl-carrier-protein] C-acyltransferase (decarboxylating) | H+ + Malonyl-acyl-carrierprotein- + Acetyl-ACP -> CO2 + Acetoacetyl-ACP + ACP | cytosol | 2.3.1.179, 2.3.1.41 | NZ_CP042582_1_1431683_1432903 or NZ_CP042582_1_1697096_1695576 or NZ_CP042582_1_1912741_1911539 or NZ_CP042582_1_1995473_1993839 or NZ_CP042582_1_2421667_2423262 or NZ_CP042582_1_289610_288066 or NZ_CP042582_1_3019365_3018400 or NZ_CP042582_1_3287269_3285674 or NZ_CP042582_1_3325721_3324504 or NZ_CP042582_1_3498466_3497210 or NZ_CP042582_1_4995552_4996958 or NZ_CP042582_1_5306979_5308640 or NZ_CP042582_1_5761636_5760167 | -
Dodecanoyl-[acyl-carrier protein]: malonyl-CoA C-acyltransferase(decarboxylating, oxoacyl- and enoyl-reducing and thioester-hydrolysing) | H+ + NADPH + (2E)-Dodecenoyl-[acp] -> NADP + Dodecanoyl-ACP | cytosol | 2.3.1.86, 2.3.1.85 | NZ_CP042582_1_1697096_1695576 or NZ_CP042582_1_1995473_1993839 or NZ_CP042582_1_2421667_2423262 or NZ_CP042582_1_289610_288066 or NZ_CP042582_1_3287269_3285674 or NZ_CP042582_1_4193535_4194311 or NZ_CP042582_1_4995552_4996958 or NZ_CP042582_1_5306979_5308640 or NZ_CP042582_1_5761636_5760167 | -
acyl-[acyl-carrier-protein]:NAD+ oxidoreductase | H+ + NADH + trans-2,3-Dehydroacyl-[acyl-carrier protein] -> NAD + Acyl-[acyl-carrier protein] | cytosol | 1.3.1.9 | NZ_CP042582_1_4193535_4194311 or NZ_CP042582_1_972884_972138 | -
Acyl-[acyl-carrier protein]:NADP+ oxidoreductase (A-specific) | H+ + NADPH + trans-2,3-Dehydroacyl-[acyl-carrier protein] -> NADP + Acyl-[acyl-carrier protein] | cytosol | 1.3.1.39, 1.3.1.10 | NZ_CP042582_1_4193535_4194311 | -
(3R)-3-Hydroxypalmitoyl-[acyl-carrier protein] hydro-lyase | R-3-hydroxypalmitoyl-acyl-carrierprotein- <-> H2O + 2-Hexadecenoyl-[acyl-carrier protein] | cytosol | 4.2.1.59, 4.2.1.58, 4.2.1.60, 4.2.1.61 | - | -
rxn07579 | H+ + NADH + (2E)-Octadecenoyl-[acp] -> NAD + Stearoyl-[acyl-carrier protein] | cytosol | 1.3.1.9 | NZ_CP042582_1_4193535_4194311 or NZ_CP042582_1_972884_972138 | -
RXN-9548 | H2O + Stearoyl-[acyl-carrier protein] -> H+ + ACP + ocdca | cytosol | 3.1.2.14 | - | -
3-oxoacyl-[acyl-carrier-protein] reductase (n-C12:1) | H+ + NADPH + 3-oxo-cis-dodec-5-enoyl-[acyl-carrier protein] <-> NADP + (R)-3-hydroxy-cis-dodec-5-enoyl-[acyl-carrier protein] | cytosol | 1.1.1.100 | NZ_CP042582_1_3499693_3498959 | -
3-hydroxyacyl-[acyl-carrier-protein] dehydratase (n-C12:1) | (R)-3-hydroxy-cis-dodec-5-enoyl-[acyl-carrier protein] -> H2O + trans-3-cis-5-dodecenoyl-[acyl-carrier protein] | cytosol | 4.2.1.59, 4.2.1.58, 4.2.1.60, 4.2.1.61 | - | -
enoyl-[acyl-carrier-protein] reductase (NADH) (n-C12:1) | H+ + NADH + trans-3-cis-5-dodecenoyl-[acyl-carrier protein] <-> NAD + cis-dodec-5-enoyl-[acyl-carrier protein] | cytosol | 1.3.1.9 | NZ_CP042582_1_4193535_4194311 or NZ_CP042582_1_972884_972138 | -
enoyl-[acyl-carrier-protein] reductase (NADPH) (n-C12:1) | H+ + NADPH + trans-3-cis-5-dodecenoyl-[acyl-carrier protein] <-> NADP + cis-dodec-5-enoyl-[acyl-carrier protein] | cytosol | 1.3.1.39, 1.3.1.10 | NZ_CP042582_1_4193535_4194311 | -
3-oxoacyl-[acyl-carrier-protein] reductase (n-C14:1) | H+ + NADPH + 3-oxo-cis-myristol-7-eoyl-[acyl-carrier protein] <-> NADP + (R)-3-hydroxy-cis-myristol-7-eoyl-[acyl-carrier protein] | cytosol | 1.1.1.100 | NZ_CP042582_1_3499693_3498959 | -
3-hydroxyacyl-[acyl-carrier-protein] dehydratase (n-C14:1) | (R)-3-hydroxy-cis-myristol-7-eoyl-[acyl-carrier protein] -> H2O + trans-3-cis-7-myristoleoyl-[acyl-carrier protein] | cytosol | 4.2.1.59, 4.2.1.58, 4.2.1.60, 4.2.1.61 | - | -
enoyl-[acyl-carrier-protein] reductase (NADH) (n-C14:1) | H+ + NADH + trans-3-cis-7-myristoleoyl-[acyl-carrier protein] <-> NAD + Tetradecenoyl-ACP | cytosol | 1.3.1.9 | NZ_CP042582_1_4193535_4194311 or NZ_CP042582_1_972884_972138 | -
enoyl-[acyl-carrier-protein] reductase (NADPH) (n-C14:1) | H+ + NADPH + trans-3-cis-7-myristoleoyl-[acyl-carrier protein] <-> NADP + Tetradecenoyl-ACP | cytosol | 1.3.1.39, 1.3.1.10 | NZ_CP042582_1_4193535_4194311 | -
3-oxoacyl-[acyl-carrier-protein] reductase (n-C16:1) | H+ + NADPH + 3-oxo-cis-palm-9-eoyl-[acyl-carrier protein] <-> NADP + (R)-3-hydroxy-cis-palm-9-eoyl-[acyl-carrier protein] | cytosol | 1.1.1.100 | NZ_CP042582_1_3499693_3498959 | -
3-hydroxyacyl-[acyl-carrier-protein] dehydratase (n-C16:1) | (R)-3-hydroxy-cis-palm-9-eoyl-[acyl-carrier protein] -> H2O + trans-3-cis-9-palmitoleoyl-[acyl-carrier protein] | cytosol | 4.2.1.59, 4.2.1.58, 4.2.1.60, 4.2.1.61 | - | -
enoyl-[acyl-carrier-protein] reductase (NADH) (n-C16:1) | H+ + NADH + trans-3-cis-9-palmitoleoyl-[acyl-carrier protein] <-> NAD + Hexadecenoyl-ACP | cytosol | 1.3.1.9 | NZ_CP042582_1_4193535_4194311 or NZ_CP042582_1_972884_972138 | -
enoyl-[acyl-carrier-protein] reductase (NADPH) (n-C16:1) | H+ + NADPH + trans-3-cis-9-palmitoleoyl-[acyl-carrier protein] <-> NADP + Hexadecenoyl-ACP | cytosol | 1.3.1.39, 1.3.1.10 | NZ_CP042582_1_4193535_4194311 | -
3-oxoacyl-[acyl-carrier-protein] reductase (n-C18:0) | H+ + NADPH + 3-Oxooctadecanoyl-[acyl-carrier protein] <-> NADP + R-3-Hydroxyoctadecanoyl-acyl-carrierprotein- | cytosol | 1.1.1.100 | NZ_CP042582_1_3499693_3498959 | -
3-hydroxyacyl-[acyl-carrier-protein] dehydratase (n-C18:0) | R-3-Hydroxyoctadecanoyl-acyl-carrierprotein- -> H2O + trans-octadec-2-enoyl-[acyl-carrier protein] | cytosol | 4.2.1.59, 4.2.1.58, 4.2.1.60, 4.2.1.61 | - | -
3-oxoacyl-[acyl-carrier-protein] reductase (n-C18:1) | H+ + NADPH + 3-oxo-cis-vacc-11-enoyl-[acyl-carrier protein] <-> NADP + (R)-3-hydroxy-cis-vacc-11-enoyl-[acyl-carrier protein] | cytosol | 1.1.1.100 | NZ_CP042582_1_3499693_3498959 | -
3-hydroxyacyl-[acyl-carrier-protein] dehydratase (n-C18:1) | (R)-3-hydroxy-cis-vacc-11-enoyl-[acyl-carrier protein] -> H2O + trans-3-cis-11-vacceoyl-[acyl-carrier protein] | cytosol | 4.2.1.59, 4.2.1.58, 4.2.1.60, 4.2.1.61 | - | -
enoyl-[acyl-carrier-protein] reductase (NADH) (n-C18:1) | H+ + NADH + trans-3-cis-11-vacceoyl-[acyl-carrier protein] <-> NAD + Octadecenoyl-ACP | cytosol | 1.3.1.9 | NZ_CP042582_1_4193535_4194311 or NZ_CP042582_1_972884_972138 | -
enoyl-[acyl-carrier-protein] reductase (NADPH) (n-C18:1) | H+ + NADPH + trans-3-cis-11-vacceoyl-[acyl-carrier protein] <-> NADP + Octadecenoyl-ACP | cytosol | 1.3.1.39, 1.3.1.10 | NZ_CP042582_1_4193535_4194311 | -
fatty-acyl-ACP hydrolase | H2O + Octadecanoyl-ACP -> H+ + ACP + ocdca | cytosol | 3.1.2.14 | - | -

Subsystem: anteiso-branched-chain fatty acid biosynthesis